Organism: Thalictrum thalictroides. Proteins placed by automatic annotation (unreviewed entries).

Sub-pathway: allantoate from (S)-allantoin
Step 1 of 1: allantoinase (EC 3.5.2.5). Genes: FRX31_002740 (A0A7J6XDW2)
  (S)-allantoin + H2O = allantoate + H(+) [RHEA:17029]

Pathway: (S)-allantoin degradation (nitrogen metabolism) in Thalictrum thalictroides.
